Organism: Limimaricola cinnabarinus LL-001. Proteins placed by automatic annotation (unreviewed entries).

Sub-pathway: sn-glycerol 3-phosphate from glycerol
Step 1 of 1: glycerol kinase (EC 2.7.1.30). Genes: glpK (MBELCI_1231, U3ABX9)
  glycerol + ATP = sn-glycerol 3-phosphate + ADP + H(+) [RHEA:21644]

Pathway: glycerol degradation via glycerol kinase pathway (polyol metabolism) in Limimaricola cinnabarinus LL-001.
